Apoptosis - multiple species - Dendronephthya gigantea (soft corals)
KEGG pathway dgt04215
Organism: Dendronephthya gigantea (soft corals) (Eukaryotes > Animals > other Eumetazoa > Cnidarians)
Projected from a reference pathway through KEGG orthologs, so not all of it need apply to this organism.
Class: Cellular Processes > Cell growth and death

Apoptosis is an evolutionarily conserved process used by multicellular organisms to developmentally regulate cell number or to eliminate cells that are potentially detrimental to the organism. The major players are caspases, caspase inhibitors, members of the Bcl-2 family of pro- and anti-apoptotic proteins and adaptors of the Ced-4/APAF-1 type. Mammals, by comparison with Caenorhabditis and Drosophila, exhibit highly complex extrinsic and intrinsic pathways for apoptosis induction. However, recent analyses of whole genome sequences from cnidarians (e.g. Hydra) suggest that the caspase and Bcl-2 families were already highly complex in cnidarians and that Caenorhabditis and Drosophila lost many of the genes involved in apoptosis.

Interactions and regulation (reference wiring, genes placed by orthology)
  114517686 [FADD] activates 114530339 [CASP8].
  114530339 [CASP8] activates 114516655 [CASP7] group (114516655 [CASP7], 114521785 [CASP7], 114523052 [CASP7], 114523154 [CASP7], 114523840 [CASP7], 114537594 [CASP7], 114537596 [CASP7], 114540174 [CASP7], 114541744 [CASP7]).
  114531784 [BCL2] inhibits 114529280 [BAX]/114529417 [BAX]/114531458 [BAX] and 114521106 [BAK].
  114516112 [HTRA2] inhibits 114536589 [BIRC2_3]/114529954 [BIRC5].
  114536589 [BIRC2_3]/114529954 [BIRC5] inhibits 114518280 [CASP9], 114516655 [CASP7] group and 114519758 [CASP3] group (114519758 [CASP3], 114524348 [CASP3], 114529411 [CASP3], 114532953 [CASP3]).
  114518280 [CASP9] activates 114516655 [CASP7] group and 114519758 [CASP3] group.
  114533630 [CYC] activates 114518196 [APAF1].
  114518196 [APAF1] activates 114518280 [CASP9].
  114527520 [JNK] indirectly activates 114518196 [APAF1].
  114515662 [NGFR] group (114515662 [NGFR], 114517996 [NGFR], 114531976 [NGFR], 114543399 [NGFR]) activates 114517686 [FADD].

Genes
  114517686: FAS-associated death domain protein-like [K02373]
  114530339: caspase-7-like [K04398; EC 3.4.22.61]
  114516655: caspase-7-like [K04397; EC 3.4.22.60]
  114521785: caspase-3-like [K04397; EC 3.4.22.60]
  114523052: caspase-3-like isoform X1 [K04397; EC 3.4.22.60]
  114523154: caspase-3-like isoform X1 [K04397; EC 3.4.22.60]
  114523840: caspase-7-like [K04397; EC 3.4.22.60]
  114537594: caspase-7-like isoform X1 [K04397; EC 3.4.22.60]
  114537596: caspase-7-like [K04397; EC 3.4.22.60]
  114540174: caspase-7-like isoform X1 [K04397; EC 3.4.22.60]
  114541744: caspase-9-like [K04397; EC 3.4.22.60]
  114519758: caspase-3-like [K02187; EC 3.4.22.56]
  114524348: caspase-3-like [K02187; EC 3.4.22.56]
  114529411: caspase-3-like isoform X1 [K02187; EC 3.4.22.56]
  114532953: caspase-3-like [K02187; EC 3.4.22.56]
  114531784: apoptosis regulator Bcl-2-like [K02161]
  114529280: apoptosis regulator BAX-like [K02159]
  114529417: apoptosis regulator BAX-like [K02159]
  114531458: apoptosis regulator BAX-like [K02159]
  114521106: bcl-2 homologous antagonist/killer-like [K14021]
  114533630: cytochrome c, testis-specific-like [K08738]
  114518196: apoptotic protease-activating factor 1-like [K02084]
  114518280: caspase-8-like [K04399; EC 3.4.22.62]
  114516112: serine protease HTRA2, mitochondrial-like isoform X1 [K08669; EC 3.4.21.108]
  114536589: putative inhibitor of apoptosis [K16060]
  114529954: baculoviral IAP repeat-containing protein 5.2-like [K08731]
  114527520: stress-activated protein kinase JNK-like isoform X1 [K04440; EC 2.7.11.24]
  114518847: bcl-2-related ovarian killer protein-like [K02561]
  114515662: tumor necrosis factor receptor superfamily member 16-like [K02583]
  114517996: tumor necrosis factor receptor superfamily member 16-like isoform X1 [K02583]
  114531976: tumor necrosis factor receptor superfamily member 16-like [K02583]
  114543399: tumor necrosis factor receptor superfamily member 16-like [K02583]
  114525674: beclin-1-like [K08334]
  114541962: beclin-1-like [K08334]
  114520314: baculoviral IAP repeat-containing protein 6-like [K10586; EC 2.3.2.23]
